L-isoleucine biosynthesis in Caulobacter vibrioides CB15

Class: Amino-acid biosynthesis. Proteins placed by automatic annotation (unreviewed entries).

Sub-pathway: L-isoleucine from 2-oxobutanoate
Step 1 of 4: acetolactate synthase (EC 2.2.1.6). Genes: CC_2101 (H7C7H3), CC_2100 (Q9A6J3)
  2 pyruvate + H(+) = (2S)-2-acetolactate + CO2 [RHEA:25249]
Step 4 of 4: branched-chain-amino-acid transaminase (EC 2.6.1.42). Genes: ilvE (CC_2929, Q9A4A8)
  L-valine + 2-oxoglutarate = 3-methyl-2-oxobutanoate + L-glutamate [RHEA:24813]
  L-leucine + 2-oxoglutarate = 4-methyl-2-oxopentanoate + L-glutamate [RHEA:18321]
  L-isoleucine + 2-oxoglutarate = (S)-3-methyl-2-oxopentanoate + L-glutamate [RHEA:24801]
